A KEGG organism pathway
Organism: Frateuria soli (Prokaryotes > Bacteria > other Gammaproteobacteria > Frateuria)
Projected from a reference pathway through KEGG orthologs, so not all of it need apply to this organism.

[Reactions]
  Propenoyl-CoA <=> 3-Hydroxypropionyl-CoA. 3-Hydroxypropionyl-CoA <=> Propenoyl-CoA + H2O (R03045, EC 4.2.1.17). Catalysed by 3-hydroxyacyl-CoA dehydrogenase / enoyl-CoA hydratase / 3-hydroxybutyryl-CoA epimerase: LQ771_07990.
  Oxaloacetate + Propanoyl-CoA <=> 2-Methylcitrate. 2-Methylcitrate + CoA <=> Propanoyl-CoA + Oxaloacetate + H2O (R00931, EC 2.3.3.5). Catalysed by 2-methylcitrate synthase: prpC (LQ771_09480).
  2-Methylcitrate => (Z)-But-2-ene-1,2,3-tricarboxylate. 2-Methylcitrate <=> (Z)-But-2-ene-1,2,3-tricarboxylate + H2O (R04424, EC 4.2.1.79). Catalysed by 2-methylcitrate dehydratase: LQ771_09465.
  (Z)-But-2-ene-1,2,3-tricarboxylate <=> (2S,3R)-3-Hydroxybutane-1,2,3-tricarboxylate. (2S,3R)-3-Hydroxybutane-1,2,3-tricarboxylate <=> (Z)-But-2-ene-1,2,3-tricarboxylate + H2O (R04425, EC 4.2.1.99). Catalysed by aconitate hydratase A / 2-methylisocitrate dehydratase: acnA (LQ771_05535).
  (2S,3R)-3-Hydroxybutane-1,2,3-tricarboxylate <=> Succinate. (2S,3R)-3-Hydroxybutane-1,2,3-tricarboxylate <=> Pyruvate + Succinate (R00409, EC 4.1.3.30). Catalysed by isocitrate/methylisocitrate lyase: aceA (LQ771_14045); methylisocitrate lyase: prpB (LQ771_09485).
  Propanoyl-CoA <=> Propionyladenylate. Propionyladenylate + CoA <=> AMP + Propanoyl-CoA (R00926, EC 6.2.1.1). Catalysed by acetyl-CoA synthetase: acs (LQ771_14930).
  Propionyladenylate <=> Propanoate. ATP + Propanoate <=> Diphosphate + Propionyladenylate (R01354, EC 6.2.1.1). Catalysed by acetyl-CoA synthetase: acs.
  Thiamin diphosphate + 2-Oxobutanoate => 2-(alpha-Hydroxypropyl)thiamine diphosphate. 2-Oxobutanoate + Thiamin diphosphate <=> 2-(alpha-Hydroxypropyl)thiamine diphosphate + CO2 (R10996, EC 1.2.4.4). Catalysed by 2-oxoisovalerate dehydrogenase E1 component subunit alpha: pdhA (LQ771_12435); 2-oxoisovalerate dehydrogenase E1 component subunit beta: LQ771_12440; 2-oxoisovalerate dehydrogenase E1 component: LQ771_04475.
  2-(alpha-Hydroxypropyl)thiamine diphosphate + Enzyme N6-(lipoyl)lysine <=> Enzyme N6-(S-propyldihydrolipoyl)lysine + Thiamin diphosphate (R10997, EC 1.2.4.4). Catalysed by 2-oxoisovalerate dehydrogenase E1 component subunit alpha: pdhA; 2-oxoisovalerate dehydrogenase E1 component subunit beta: LQ771_12440; 2-oxoisovalerate dehydrogenase E1 component: LQ771_04475.
  Enzyme N6-(S-propyldihydrolipoyl)lysine => Enzyme N6-(dihydrolipoyl)lysine + Propanoyl-CoA. Propanoyl-CoA + Enzyme N6-(dihydrolipoyl)lysine <=> CoA + Enzyme N6-(S-propyldihydrolipoyl)lysine (R10998, EC 2.3.1.168). Catalysed by 2-oxoisovalerate dehydrogenase E2 component (dihydrolipoyl transacylase): LQ771_12445.
  Enzyme N6-(dihydrolipoyl)lysine => Enzyme N6-(lipoyl)lysine. Enzyme N6-(dihydrolipoyl)lysine + NAD+ <=> Enzyme N6-(lipoyl)lysine + NADH + H+ (R07618, EC 1.8.1.4). Catalysed by dihydrolipoyl dehydrogenase: lpdA (LQ771_00550), lpdA (LQ771_08565).
  Propanoate <=> Propanoyl phosphate. ATP + Propanoate <=> ADP + Propanoyl phosphate (R01353, EC 2.7.2.1). Catalysed by acetate kinase: LQ771_07270.
  Propenoyl-CoA => Propanoyl-CoA. Propanoyl-CoA + NADP+ <=> Propenoyl-CoA + NADPH + H+ (R00919, EC 1.3.1.-). Catalysed by acrylyl-CoA reductase (NADPH): LQ771_08575.
  Acetyl-CoA => Malonyl-CoA. ATP + Acetyl-CoA + HCO3- <=> ADP + Orthophosphate + Malonyl-CoA (R00742, EC 6.4.1.2). Catalysed by acetyl-CoA carboxylase, biotin carboxylase subunit: accC (LQ771_13225); acetyl-CoA carboxylase carboxyl transferase subunit alpha: LQ771_11460; acetyl-CoA carboxylase carboxyl transferase subunit beta: accD (LQ771_05320); acetyl-CoA carboxylase biotin carboxyl carrier protein: accB (LQ771_13215).
  Succinate <=> Succinyl-CoA. ATP + Succinate + CoA <=> ADP + Orthophosphate + Succinyl-CoA (R00405, EC 6.2.1.5). Catalysed by succinyl-CoA synthetase alpha subunit: sucD (LQ771_11750); succinyl-CoA synthetase beta subunit: sucC (LQ771_11755).

The pathway described above: Propanoate metabolism - Frateuria soli
KEGG pathway fsg00640
Class: Metabolism > Carbohydrate metabolism

[Modules complete in this genome]
  Methylcitrate cycle (M00982)
